EMBL GEMs Shewanella psychrophila WP2: Pyrimidine catabolism
Organism: Shewanella psychrophila WP2
3 reactions and 1 gene.
The model file names no subsystems; reactions are grouped by the subsystem or pathway that their identifiers have in BiGG, VMH, KEGG or MetaCyc, so a group may be only a fragment of its pathway.

1. Dihydropyrimidinase (5,6-dihydrouracil), EC 3.5.2.2
   5,6-dihydrouracil + H2O => H+ + N-Carbamoyl-beta-alanine  (cytosol)

2. B-ureidopropionase, EC 3.5.1.6
   2 H+ + H2O + N-Carbamoyl-beta-alanine => Beta-Alanine + CO2 + Ammonium  (cytosol)
   Genes: WP_077754018.1

3. Dihydrouracil dehydrogenase (NADP), EC 1.3.1.2
   5,6-dihydrouracil + Nicotinamide adenine dinucleotide phosphate <=> H+ + Nicotinamide adenine dinucleotide phosphate - reduced + Uracil  (cytosol)